Coenzyme metabolism > tetrapyrrol biosynthesis > heme biosynthesis and modification > phytochromobilin synthase
Cenchrus purpureus, MapMan bin assignment (PLAZA 5.0)

Identifier: 7.12.5.3
Parent bin: Coenzyme metabolism > tetrapyrrol biosynthesis > heme biosynthesis and modification

Genes assigned to this bin (3):
- GWHGAORA020905
- GWHGAORA030145
- GWHGAORA030212
